Glycolysis in Aspergillus fischeri NRRL 181

Class: Carbohydrate degradation. Proteins placed by automatic annotation (unreviewed entries).

Sub-pathway: D-glyceraldehyde 3-phosphate and glycerone phosphate from D-glucose
Step 1 of 4: hexokinase (EC 2.7.1.1); glucokinase (EC 2.7.1.2). Genes: NFIA_032670 (A1CY82)
  D-glucose + ATP = D-glucose 6-phosphate + ADP + H(+) [RHEA:17825]
  a D-hexose + ATP = a D-hexose 6-phosphate + ADP + H(+) [RHEA:22740]
  D-fructose + ATP = D-fructose 6-phosphate + ADP + H(+) [RHEA:16125]
Step 1 of 4: hexokinase (EC 2.7.1.1). Genes: NFIA_082630 (A1DG08), NFIA_050510 (A1DLN5)
  a D-hexose + ATP = a D-hexose 6-phosphate + ADP + H(+) [RHEA:22740]
  D-fructose + ATP = D-fructose 6-phosphate + ADP + H(+) [RHEA:16125]
Step 2 of 4: glucose-6-phosphate isomerase (EC 5.3.1.9). Genes: pgi (NFIA_085240, A1DGR4)
  alpha-D-glucose 6-phosphate = beta-D-fructose 6-phosphate [RHEA:11816]
Step 3 of 4: 6-phosphofructokinase (EC 2.7.1.11). Genes: NFIA_044540 (A1CV58)
  beta-D-fructose 6-phosphate + ATP = beta-D-fructose 1,6-bisphosphate + ADP + H(+) [RHEA:16109]
Step 4 of 4: fructose-bisphosphate aldolase (EC 4.1.2.13). Genes: NFIA_065640 (A1D6Q6), NFIA_076970 (A1DEF7)
  beta-D-fructose 1,6-bisphosphate = D-glyceraldehyde 3-phosphate + dihydroxyacetone phosphate [RHEA:14729]

Sub-pathway: D-glyceraldehyde 3-phosphate from glycerone phosphate
Step 1 of 1: triose-phosphate isomerase (EC 5.3.1.1). Genes: NFIA_073610 (A1DDI8), NFIA_086320 (A1DH20)
  D-glyceraldehyde 3-phosphate = dihydroxyacetone phosphate [RHEA:18585]

Sub-pathway: pyruvate from D-glyceraldehyde 3-phosphate
Step 1 of 5: glyceraldehyde-3-phosphate dehydrogenase (NAD(P)(+)) (phosphorylating) (EC 1.2.1.59). Genes: NFIA_096280 (A1DAW6)
  D-glyceraldehyde 3-phosphate + phosphate + NADP(+) = (2R)-3-phospho-glyceroyl phosphate + NADPH + H(+) [RHEA:10296]
Step 1 of 5: glyceraldehyde-3-phosphate dehydrogenase (phosphorylating) (EC 1.2.1.12); glyceraldehyde-3-phosphate dehydrogenase (NAD(P)(+)) (phosphorylating) (EC 1.2.1.59). Genes: NFIA_040150 (A1D0B9), NFIA_041130 (A1D0L5)
  D-glyceraldehyde 3-phosphate + phosphate + NAD(+) = (2R)-3-phospho-glyceroyl phosphate + NADH + H(+) [RHEA:10300]
Step 3 of 5: phosphoglycerate mutase (2,3-diphosphoglycerate-dependent) (EC 5.4.2.11); phosphoglycerate mutase (2,3-diphosphoglycerate-independent) (EC 5.4.2.12). Genes: NFIA_067840 (A1D7C3)
  (2R)-2-phosphoglycerate = (2R)-3-phosphoglycerate [RHEA:15901]
Step 4 of 5: phosphopyruvate hydratase (EC 4.2.1.11). Genes: NFIA_052420 (A1DM76)
  (2R)-2-phosphoglycerate = phosphoenolpyruvate + H2O [RHEA:10164]
Step 5 of 5: pyruvate kinase (EC 2.7.1.40). Genes: NFIA_053110 (A1DME4)
  pyruvate + ATP = phosphoenolpyruvate + ADP + H(+) [RHEA:18157]

Not placed at a step:
Other members. Genes: NFIA_025000 (A1DC68), NFIA_083790 (A1DGC0), NFIA_090930 (A1DIC8), NFIA_091590 (A1DIJ3), NFIA_048520 (A1DL44)
